Organism: Duganella rivi. Proteins placed by automatic annotation (unreviewed entries).

Sub-pathway: xanthine from guanine
Step 1 of 1: guanine deaminase (EC 3.5.4.3). Genes: guaD (GTP45_03080, A0A7X4GLT2)
  guanine + H2O + H(+) = xanthine + NH4(+) [RHEA:14665]

Pathway: guanine degradation (purine metabolism) in Duganella rivi.
